Organism: Petunia axillaris
Source: MapMan bin assignment (PLAZA 5.0)

Genes assigned to this bin (1):
- Peaxi162Scf00193g00811

MapMan bin: Vesicle trafficking > Golgi-ER retrograde trafficking > vesicle tethering > COG tethering complex > component COG6
Identifier: 22.2.3.1.6
Parent bin: Vesicle trafficking > Golgi-ER retrograde trafficking > vesicle tethering > COG tethering complex
